Organism: Eragrostis curvula
Source: MapMan bin assignment (PLAZA 5.0)

Genes assigned to this bin (1):
- EJB05_37505

MapMan bin: RNA biosynthesis > RNA polymerase II-dependent transcription > transcription co-activation > MEDIATOR complex > head module > component MED30
Identifier: 15.3.4.4.1.10
Parent bin: RNA biosynthesis > RNA polymerase II-dependent transcription > transcription co-activation > MEDIATOR complex > head module
